Chromatin organisation > DNA methylation > RNA-independent DNA methylation
Triticum dicoccoides, MapMan bin assignment (PLAZA 5.0)

Identifier: 12.5.2
Parent bin: Chromatin organisation > DNA methylation
Child terms with annotated genes: Chromatin organisation > DNA methylation > RNA-independent DNA methylation > chromatin remodeling factor (DDM1) (3); Chromatin organisation > DNA methylation > RNA-independent DNA methylation > DNA methyltransferase (MET) (2); Chromatin organisation > DNA methylation > RNA-independent DNA methylation > regulatory cofactor (ORTH/VIM) (1); Chromatin organisation > DNA methylation > RNA-independent DNA methylation > DNA chromomethylase (CMT) (8); Chromatin organisation > DNA methylation > RNA-independent DNA methylation > ASI1-AIPP1-EDM2 chromatin silencing regulator complex (13); Chromatin organisation > DNA methylation > RNA-independent DNA methylation > BRAT1-BRP1 anti-silencing regulator complex (4)

Chromatin organisation > DNA methylation > RNA-independent DNA methylation > chromatin remodeling factor (DDM1) (3):
LOC119294872 TRIDC2BG056140 TRIDC4AG061530

Chromatin organisation > DNA methylation > RNA-independent DNA methylation > DNA methyltransferase (MET) (2):
TRIDC5BG068170, TRIDC5AG063600

Chromatin organisation > DNA methylation > RNA-independent DNA methylation > regulatory cofactor (ORTH/VIM) (1):
- LOC119315080 (E3 ubiquitin-protein ligase ORTHRUS 2-like)

Chromatin organisation > DNA methylation > RNA-independent DNA methylation > DNA chromomethylase (CMT) (8):
TRIDC4BG041110, LOC119324139, TRIDC4AG009670, LOC119290777, LOC119319258, TRIDC4AG070470, TRIDC6BG002370, LOC119318456

Chromatin organisation > DNA methylation > RNA-independent DNA methylation > ASI1-AIPP1-EDM2 chromatin silencing regulator complex (13):
- LOC119328583 (protein ENHANCED DOWNY MILDEW 2-like)
- LOC119353801 (protein ANTI-SILENCING 1-like)
- LOC119362987 (protein ANTI-SILENCING 1-like)
- LOC119341763 (protein ENHANCED DOWNY MILDEW 2-like)
- LOC119294692 (uncharacterized LOC119294692)
- LOC119366567 (uncharacterized LOC119366567)
- LOC119301212 (protein ENHANCED DOWNY MILDEW 2-like)
- LOC119364303 (uncharacterized LOC119364303)
- LOC119287026 (uncharacterized LOC119287026)
- LOC119318647 (uncharacterized LOC119318647)
- TRIDC6BG071080
- TRIDC2AG080820
- LOC119355174 (uncharacterized LOC119355174)

Chromatin organisation > DNA methylation > RNA-independent DNA methylation > BRAT1-BRP1 anti-silencing regulator complex (4):
LOC119268630, LOC119276501, TRIDC5AG045140, TRIDC5BG048660
